A KEGG organism pathway
Organism: Borreliella mayonii (Prokaryotes > Bacteria > Spirochaetota > Borreliella)
Projected from a reference pathway through KEGG orthologs, so not all of it need apply to this organism.

[Reaction sequence 1 (genes listed for only part of it)]
1. D-Ribulose 5-phosphate + Formaldehyde => D-arabino-Hex-3-ulose 6-phosphate. Reaction R05338. No gene is listed for this step.
2. D-arabino-Hex-3-ulose 6-phosphate => D-Fructose 6-phosphate. Reaction R05339. No gene is listed for this step.
3. D-Fructose 6-phosphate => D-Fructose 1,6-bisphosphate. ATP + D-Fructose 6-phosphate <=> ADP + D-Fructose 1,6-bisphosphate (R00756, EC 2.7.1.11). Catalysed by 6-phosphofructokinase 1: A7X70_03665.
4. D-Fructose 1,6-bisphosphate <=> D-Glyceraldehyde 3-phosphate. D-Fructose 1,6-bisphosphate <=> Glycerone phosphate + D-Glyceraldehyde 3-phosphate (R01068, EC 4.1.2.13). Catalysed by fructose-bisphosphate aldolase, class II: A7X70_02210.

[Further reactions]
* Glycine => L-Serine. 5,10-Methylenetetrahydrofolate + Glycine + H2O <=> Tetrahydrofolate + L-Serine (R00945, EC 2.1.2.1). Catalysed by glycine hydroxymethyltransferase: glyA (A7X70_03000).
* 2-Phospho-D-glycerate <=> Phosphoenolpyruvate. 2-Phospho-D-glycerate <=> Phosphoenolpyruvate + H2O (R00658, EC 4.2.1.11). Catalysed by enolase 1/2/3: A7X70_01660.
* Acetate <=> Acetyl phosphate. ATP + Acetate <=> ADP + Acetyl phosphate (R00315, EC 2.7.2.1). Catalysed by acetate kinase: A7X70_03125.
* Acetyl phosphate <=> Acetyl-CoA. Acetyl-CoA + Orthophosphate <=> CoA + Acetyl phosphate (R00230, EC 2.3.1.8). Catalysed by phosphate acetyltransferase: A7X70_02940.
* L-Serine => 5,10-Methylenetetrahydromethanopterin. L-Serine + 5,6,7,8-Tetrahydromethanopterin <=> 5,10-Methylenetetrahydromethanopterin + Glycine + H2O (R09099, EC 2.1.2.1). Catalysed by glycine hydroxymethyltransferase: glyA.
* 2-Phospho-D-glycerate <=> 3-Phospho-D-glycerate (R01518, EC 5.4.2.11). Catalysed by 2,3-bisphosphoglycerate-dependent phosphoglycerate mutase: gpmA (A7X70_03315).

The pathway described above: Methane metabolism - Borreliella mayonii
KEGG pathway bmay00680
Class: Metabolism > Energy metabolism
